Organism: Solanum tuberosum
Source: MapMan bin assignment (Mercator4 v7, UniTato)

Genes assigned to this bin (8):
Soltu.DM.01G037300, Soltu.DM.10G022040, Soltu.DM.06G024920, Soltu.DM.08G013420, Soltu.DM.09G004230, Soltu.DM.04G031090, Soltu.DM.10G024780, Soltu.DM.03G033560

MapMan bin: 27 > 14 > 5 > 3
Identifier: 27.14.5.3
Parent bin: Multi-process regulation > MAP kinase cascade signalling > MAP3K-RAF/subgroup-B protein kinase activities
